EMBL GEMs Chryseobacterium scophthalmum DSM 16779: Nucleotide Salvage Pathway
Organism: Chryseobacterium scophthalmum DSM 16779
89 reactions and 38 genes.
The model file names no subsystems; reactions are grouped by the subsystem or pathway that their identifiers have in BiGG, VMH, KEGG or MetaCyc, so a group may be only a fragment of its pathway.

1. Adenylate kinase, EC 2.7.4.3
   AMP + ATP <-> 2 ADP  (cytosol)
   Genes: WP_074229583.1

2. Adentylate kinase (GTP), EC 2.7.4.4
   AMP + GTP <-> ADP + GDP  (cytosol)
   Genes: WP_074229583.1 or WP_074230115.1

3. Ap4A synthetase, EC 2.7.7
   2 ATP + H+ -> P1,P4-Bis(5'-adenosyl) tetraphosphate + Diphosphate  (cytosol)
   Genes: WP_074229285.1

4. Ap4A hydrolase, EC 3.6.1.41
   P1,P4-Bis(5'-adenosyl) tetraphosphate + H2O -> 2 ADP + 2 H+  (cytosol)

5. ATP amine hydrolysis (spontaneous), EC 3.5.4.18
   ATP + H+ + H2O -> ITP + Ammonium  (cytosol)
   Genes: none (spontaneous)

6. Adentylate kinase (ITP)
   AMP + ITP <-> ADP + IDP  (cytosol)
   Genes: WP_074229583.1

7. Nucleoside-triphosphatase (ITP), EC 3.6.1.5
   H2O + ITP -> H+ + IDP + Phosphate  (cytosol)
   Genes: WP_074228880.1

8. Nucleoside triphosphate pyrophosphorylase (itp), EC 3.6.1.8
   H2O + ITP -> H+ + IMP + Diphosphate  (cytosol)
   Genes: WP_074229490.1 or WP_074231108.1

9. 5'-nucleotidase (IMP), EC 3.1.3.5
   H2O + IMP -> Inosine + Phosphate  (cytosol)
   Genes: WP_074230573.1

10. Purine-nucleoside phosphorylase (Inosine), EC 2.4.2.15
   Inosine + Phosphate <-> Hypoxanthine + Alpha-D-Ribose 1-phosphate  (cytosol)
   Genes: WP_074228518.1 or WP_074232233.1

11. Hypoxanthine phosphoribosyltransferase (Hypoxanthine), EC 2.4.2.8
   Hypoxanthine + 5-Phospho-alpha-D-ribose 1-diphosphate -> IMP + Diphosphate  (cytosol)
   Genes: WP_074229582.1

12. Purine-nucleoside phosphorylase (Deoxyinosine), EC 2.4.2.4
   Deoxyinosine + Phosphate <-> 2-Deoxy-D-ribose 1-phosphate + Hypoxanthine  (cytosol)
   Genes: WP_074228518.1 or WP_074232233.1

13. Deoxyuridine phosphorylase, EC 2.4.2.4
   Deoxyuridine + Phosphate <-> 2-Deoxy-D-ribose 1-phosphate + Uracil  (cytosol)
   Genes: WP_074232233.1

14. Purine-nucleoside phosphorylase (Deoxyadenosine), EC 2.4.2.1
   Deoxyadenosine + Phosphate <-> 2-Deoxy-D-ribose 1-phosphate + Adenine  (cytosol)
   Genes: WP_074228518.1 or WP_074232233.1

15. Purine-nucleoside phosphorylase (Deoxyguanosine), EC 2.4.2.4
   Deoxyguanosine + Phosphate <-> 2-Deoxy-D-ribose 1-phosphate + Guanine  (cytosol)
   Genes: WP_074228518.1 or WP_074232233.1

16. Guanine phosphoribosyltransferase, EC 2.4.2.8
   Guanine + 5-Phospho-alpha-D-ribose 1-diphosphate -> GMP + Diphosphate  (cytosol)
   Genes: WP_074229582.1 or WP_074230681.1

17. Guanylate kinase (GMP:ATP), EC 2.7.4.8
   ATP + GMP <-> ADP + GDP  (cytosol)
   Genes: WP_074230115.1

18. 5'-nucleotidase (GMP), EC 3.1.3.5
   GMP + H2O -> Guanosine + Phosphate  (cytosol)
   Genes: WP_074230573.1 or WP_074231787.1

19. Purine-nucleoside phosphorylase (Guanosine), EC 2.4.2.15
   Guanosine + Phosphate <-> Guanine + Alpha-D-Ribose 1-phosphate  (cytosol)
   Genes: WP_074228518.1 or WP_074232233.1

20. Purine-nucleoside phosphorylase (Adenosine), EC 2.4.2.1
   Adenosine + Phosphate <-> Adenine + Alpha-D-Ribose 1-phosphate  (cytosol)
   Genes: WP_074228518.1 or WP_074232233.1

21. Adenine deaminase, EC 3.5.4.2
   Adenine + H+ + H2O -> Hypoxanthine + Ammonium  (cytosol)
   Genes: WP_074228282.1

22. Adenine phosphoribosyltransferase, EC 2.4.2.8
   Adenine + 5-Phospho-alpha-D-ribose 1-diphosphate -> AMP + Diphosphate  (cytosol)
   Genes: WP_074229582.1 or WP_074230681.1

23. Purine-nucleoside phosphorylase (Xanthosine), EC 2.4.2.1
   Phosphate + Xanthosine <-> Alpha-D-Ribose 1-phosphate + Xanthine  (cytosol)
   Genes: WP_074228518.1 or WP_074232233.1

24. Xanthine phosphoribosyltransferase, EC 2.4.2.8
   5-Phospho-alpha-D-ribose 1-diphosphate + Xanthine -> Diphosphate + Xanthosine 5'-phosphate  (cytosol)
   Genes: WP_074229582.1

25. 5'-nucleotidase (XMP), EC 3.1.3.5
   H2O + Xanthosine 5'-phosphate -> Phosphate + Xanthosine  (cytosol)
   Genes: WP_074230573.1 or WP_074231787.1

26. Uracil phosphoribosyltransferase, EC 2.4.2.9
   5-Phospho-alpha-D-ribose 1-diphosphate + Uracil -> Diphosphate + UMP  (cytosol)
   Genes: WP_074230056.1

27. 5'-nucleotidase (UMP), EC 3.1.3.5
   H2O + UMP -> Phosphate + Uridine  (cytosol)
   Genes: WP_074230341.1 or WP_074230573.1 or WP_074231787.1

28. Uridine kinase  ATPUridine, EC 2.7.1.48
   ATP + Uridine -> ADP + H+ + UMP  (cytosol)
   Genes: WP_074229114.1

29. UMP kinase, EC 2.7.4.4
   ATP + UMP <-> ADP + UDP  (cytosol)
   Genes: WP_074228628.1 or WP_074228632.1

30. Uridine kinase (GTP:Uridine), EC 2.7.1.48
   GTP + Uridine -> GDP + H+ + UMP  (cytosol)
   Genes: WP_074229114.1

31. Cytosine deaminase, EC 3.5.4.1
   Cytosine + H+ + H2O -> Ammonium + Uracil  (cytosol)
   Genes: WP_074229878.1 or WP_074230755.1

32. Cytidylate kinase (CMP), EC 2.7.4.25
   ATP + CMP <-> ADP + CDP  (cytosol)
   Genes: WP_074228628.1

33. Nucleoside-diphosphate kinase (ATP:CDP), EC 2.7.4.6
   ATP + CDP <-> ADP + CTP  (cytosol)
   Genes: WP_074228878.1

34. Nucleoside-triphosphatase (CTP), EC 3.6.1.5
   CTP + H2O -> CDP + H+ + Phosphate  (cytosol)
   Genes: WP_074228880.1

35. Pyruvate kinase(4), EC 2.7.1.40
   CDP + H+ + Phosphoenolpyruvate -> CTP + Pyruvate  (cytosol)
   Genes: WP_074232022.1

36. Nucleoside triphosphate pyrophosphorylase (ctp), EC 3.6.1.8
   CTP + H2O -> CMP + H+ + Diphosphate  (cytosol)
   Genes: WP_074231108.1

37. Ribonucleoside triphosphate reductase  CTP, EC 1.17.4.2
   CTP + Reduced thioredoxin -> DCTP + H2O + Oxidized thioredoxin  (cytosol)
   Genes: WP_074232341.1

38. Nucleoside-diphosphate kinase (ATP:dCDP), EC 2.7.4.6
   ATP + DCDP <-> ADP + DCTP  (cytosol)
   Genes: WP_074228878.1

39. Nucleoside triphosphate pyrophosphorylase (dctp), EC 3.6.1.65
   DCTP + H2O -> DCMP + H+ + Diphosphate  (cytosol)
   Genes: WP_074231108.1

40. Cytidylate kinase (dCMP), EC 2.7.4.25
   ATP + DCMP <-> ADP + DCDP  (cytosol)
   Genes: WP_074228628.1

41. 5'-nucleotidase (dCMP), EC 3.1.3.89
   DCMP + H2O -> Deoxycytidine + Phosphate  (cytosol)
   Genes: WP_074230573.1 or WP_074231787.1

42. Deoxycytidine deaminase, EC 3.5.4.5
   Deoxycytidine + H+ + H2O -> Deoxyuridine + Ammonium  (cytosol)
   Genes: WP_074229497.1

43. Deoxyuridine kinase (ATP:Deoxyuridine), EC 2.7.1.21
   ATP + Deoxyuridine -> ADP + DUMP + H+  (cytosol)
   Genes: WP_074230562.1

44. 5'-nucleotidase (dUMP), EC 3.1.3.89
   DUMP + H2O -> Deoxyuridine + Phosphate  (cytosol)
   Genes: WP_074230341.1 or WP_074230573.1 or WP_074231787.1

45. Thymidylate synthase, EC 2.1.1.45
   DUMP + 5,10-Methylenetetrahydrofolate -> 7,8-Dihydrofolate + DTMP  (cytosol)
   Genes: WP_074229496.1 or WP_074229865.1

46. DTMP kinase, EC 2.7.4.9
   ATP + DTMP <-> ADP + DTDP  (cytosol)

47. Nucleoside-diphosphate kinase (ATP:dTDP), EC 2.7.4.6
   ATP + DTDP <-> ADP + DTTP  (cytosol)
   Genes: WP_074228878.1

48. Nucleoside triphosphate pyrophosphorylase (dttp), EC 3.6.1.19
   DTTP + H2O -> DTMP + H+ + Diphosphate  (cytosol)
   Genes: WP_074231108.1

49. 5'-nucleotidase (dTMP), EC 3.1.3.89
   DTMP + H2O -> Phosphate + Thymidine  (cytosol)
   Genes: WP_074230341.1 or WP_074230573.1 or WP_074231787.1

50. Thymidine kinase (ATP:thymidine), EC 2.7.1.21
   ATP + Thymidine -> ADP + DTMP + H+  (cytosol)
   Genes: WP_074230562.1

51. Uridylate kinase (dUMP), EC 2.7.4.9
   ATP + DUMP <-> ADP + DUDP  (cytosol)
   Genes: WP_074228628.1

52. Nucleoside-diphosphate kinase (ATP:dUDP), EC 2.7.4.6
   ATP + DUDP <-> ADP + DUTP  (cytosol)
   Genes: WP_074228878.1

53. DUTP diphosphatase, EC 3.6.1.23
   DUTP + H2O -> DUMP + H+ + Diphosphate  (cytosol)
   Genes: WP_074231108.1

54. Ribonucleoside-diphosphate reductase (CDP), EC 1.17.4.1
   CDP + Reduced thioredoxin -> DCDP + H2O + Oxidized thioredoxin  (cytosol)
   Genes: WP_034682284.1 or WP_074231326.1

55. Diguanylate cyclase
   2 GTP -> 2 Diphosphate + Cyclic diguanosine monophosphate  (cytosol)
   Genes: WP_074230185.1 or WP_074230471.1 or WP_074230805.1 or WP_074231447.1

56. GTP amine hydrolysis (spontaneous)
   GTP + H+ + H2O -> Ammonium + XTP  (cytosol)
   Genes: none (spontaneous)

57. Nucleoside triphosphate pyrophosphorylase (xtp), EC 3.6.1.66
   H2O + XTP -> H+ + Diphosphate + Xanthosine 5'-phosphate  (cytosol)
   Genes: WP_074229490.1

58. Linear diguanylate phosphodiesterase
   H2O + 5-Phosphoguanylyl(3->5)guanosine -> 2 GMP + H+  (cytosol)

59. Nucleoside-diphosphate kinase (ATP:GDP), EC 2.7.4.6
   ATP + GDP <-> ADP + GTP  (cytosol)
   Genes: WP_074228878.1

60. Nucleoside-diphosphate kinase (ATP:UDP), EC 2.7.4.6
   ATP + UDP <-> ADP + UTP  (cytosol)
   Genes: WP_074228878.1

61. Nucleoside triphosphate pyrophosphorylase (utp), EC 3.6.1.8
   H2O + UTP -> H+ + Diphosphate + UMP  (cytosol)
   Genes: WP_074231108.1

62. Ribonucleoside triphosphate reductase  UTP, EC 1.17.4.2
   Reduced thioredoxin + UTP -> DUTP + H2O + Oxidized thioredoxin  (cytosol)
   Genes: WP_074232341.1

63. Nicotinate-nucleotide adenylyltransferase, EC 2.7.7.18
   ATP + H+ + Nicotinate D-ribonucleotide <-> Deamino-NAD+ + Diphosphate  (cytosol)
   Genes: WP_074230991.1

64. 5'-nucleotidase (CMP), EC 3.1.3.91
   CMP + H2O -> Cytidine + Phosphate  (cytosol)
   Genes: WP_074230573.1 or WP_074231787.1

65. Cytidine deaminase, EC 3.5.4.5
   Cytidine + H+ + H2O -> Ammonium + Uridine  (cytosol)
   Genes: WP_074229497.1

66. ATP:cytidine 5'-phosphotransferase, EC 2.7.1.48
   ATP + Cytidine -> ADP + CMP + H+  (cytosol)
   Genes: WP_074229114.1

67. Cytidine kinase (GTP), EC 2.7.1.48
   Cytidine + GTP -> CMP + GDP + H+  (cytosol)
   Genes: WP_074229114.1

68. 5'-nucleotidase (AMP), EC 3.1.3.5
   AMP + H2O -> Adenosine + Phosphate  (cytosol)
   Genes: WP_074230573.1 or WP_074231787.1

69. Adenosine deaminase, EC 3.5.4.4
   Adenosine + H+ + H2O -> Inosine + Ammonium  (cytosol)
   Genes: WP_074228282.1

70. Adenosine kinase, EC 2.7.1.74
   Adenosine + ATP -> ADP + AMP + H+  (cytosol)
   Genes: WP_074229319.1 or WP_074229583.1 or WP_074229733.1

71. Nucleoside-triphosphatase (GTP), EC 3.6.5.6
   GTP + H2O -> GDP + H+ + Phosphate  (cytosol)
   Genes: WP_074228880.1

72. Nucleoside triphosphate pyrophosphorylase (gtp), EC 3.6.1.8
   GTP + H2O -> GMP + H+ + Diphosphate  (cytosol)
   Genes: WP_074231108.1

73. Nucleoside triphosphate pyrophosphorylase (atp), EC 3.6.1.8
   ATP + H2O -> AMP + H+ + Diphosphate  (cytosol)
   Genes: WP_074231108.1

74. Pyruvate kinase(2), EC 2.7.1.40
   H+ + Phosphoenolpyruvate + UDP -> Pyruvate + UTP  (cytosol)
   Genes: WP_074232022.1

75. Pyruvate kinase(3), EC 2.7.1.40
   GDP + H+ + Phosphoenolpyruvate -> GTP + Pyruvate  (cytosol)
   Genes: WP_074232022.1

76. Ribonucleoside-diphosphate reductase (ADP), EC 1.17.4.1
   ADP + Reduced thioredoxin -> DADP + H2O + Oxidized thioredoxin  (cytosol)
   Genes: WP_034682284.1 or WP_074231326.1

77. Deoxyadenylate kinase, EC 2.7.4.3
   ATP + DAMP <-> ADP + DADP  (cytosol)
   Genes: WP_074229500.1 or WP_074229583.1

78. Nucleoside-diphosphate kinase (ATP:dADP), EC 2.7.4.6
   ATP + DADP <-> ADP + DATP  (cytosol)
   Genes: WP_074228878.1

79. Nucleoside triphosphate pyrophosphorylase (datp), EC 3.6.1.19
   DATP + H2O -> DAMP + H+ + Diphosphate  (cytosol)
   Genes: WP_074231108.1

80. 5'-nucleotidase (dAMP), EC 3.1.3.89
   DAMP + H2O -> Deoxyadenosine + Phosphate  (cytosol)
   Genes: WP_074230573.1 or WP_074231787.1

81. Ribonucleoside-diphosphate reductase (GDP), EC 1.17.4.1
   GDP + Reduced thioredoxin -> DGDP + H2O + Oxidized thioredoxin  (cytosol)
   Genes: WP_034682284.1 or WP_074231326.1

82. Deoxyguanylate kinase (dGMP:ATP), EC 2.7.4.8
   ATP + DGMP <-> ADP + DGDP  (cytosol)
   Genes: WP_074230115.1

83. Nucleoside-diphosphate kinase (ATP:dGDP), EC 2.7.4.6
   ATP + DGDP <-> ADP + DGTP  (cytosol)
   Genes: WP_074228878.1

84. Nucleoside triphosphate pyrophosphorylase (dgtp), EC 3.6.1.19
   DGTP + H2O -> DGMP + H+ + Diphosphate  (cytosol)
   Genes: WP_074231108.1

85. 5'-nucleotidase (dGMP), EC 3.1.3.89
   DGMP + H2O -> Deoxyguanosine + Phosphate  (cytosol)
   Genes: WP_074230573.1 or WP_074231787.1

86. Nucleoside triphosphate tripolyhydrolase, EC 3.1.5.1
   DGTP + H2O -> Deoxyguanosine + Inorganic triphosphate  (cytosol)
   Genes: WP_074230169.1

87. Ribonucleoside-diphosphate reductase (UDP), EC 1.17.4.1
   Reduced thioredoxin + UDP -> DUDP + H2O + Oxidized thioredoxin  (cytosol)
   Genes: WP_034682284.1 or WP_074231326.1

88. Ribonucleoside triphosphate reductase  ATP, EC 1.17.4.2
   ATP + Reduced thioredoxin -> DATP + H2O + Oxidized thioredoxin  (cytosol)
   Genes: WP_074232341.1

89. Ribonucleoside triphosphate reductase  GTP, EC 1.17.4.2
   GTP + Reduced thioredoxin -> DGTP + H2O + Oxidized thioredoxin  (cytosol)
   Genes: WP_074232341.1